One subsystem of EMBL GEMs Geobacter pickeringii G13, a genome-scale metabolic model of Geobacter pickeringii G13: 19 reactions and 2 genes.
The model file names no subsystems; reactions are grouped by the subsystem or pathway that their identifiers have in BiGG, VMH, KEGG or MetaCyc, so a group may be only a fragment of its pathway.

- 2-Oxobutanoate [extracellular space] <=> 2-Oxobutanoate [periplasm]. 2-oxobutanoate transport via diffusion (extracellular to periplasm), encoded by WP_039740558.1 or WP_039742113.1.
- 3,4-Dihydroxybenzoate [extracellular space] <=> 3,4-Dihydroxybenzoate [periplasm]. 3,4DHBZt2, no gene assigned.
- 3-Methylbutanoic acid [extracellular space] <=> 3-Methylbutanoic acid [periplasm]. 3-methylbutanoic acid transport via diffusion (extracellular to periplasm), encoded by WP_039740558.1 or WP_039742113.1.
- 3-Oxoadipate [extracellular space] <=> 3-Oxoadipate [periplasm]. 3OXOADPt LPAREN ex RPAREN, no gene assigned.
- 4-Hydroxybenzaldehyde [extracellular space] <=> 4-Hydroxybenzaldehyde [periplasm]. 4-hydroxybenzaldehyde transport via diffusion (extracellular to periplasm), encoded by WP_039740558.1 or WP_039742113.1.
- 4-Hydroxybenzoate [extracellular space] <=> 4-Hydroxybenzoate [periplasm]. 4-Hydroxybenzoate transport (extracellular), encoded by WP_039740558.1 or WP_039742113.1.
- Arsenate [extracellular space] <=> Arsenate [periplasm]. Arsenate transporter (extracellular to periplasm), encoded by WP_039740558.1 or WP_039742113.1.
- Butanol [extracellular space] <=> Butanol [periplasm]. Butanol transport via diffusion (extracellular to periplasm), encoded by WP_039740558.1 or WP_039742113.1.
- Benzaldehyde [periplasm] <=> Benzaldehyde [extracellular space]. Benzaldehyde transport via diffusion (Extra-organism to periplasm), encoded by WP_039740558.1 or WP_039742113.1.
- Benzoate [extracellular space] <=> Benzoate [periplasm]. Benzoate transport via diffusion (extracellular to periplasm), encoded by WP_039740558.1 or WP_039742113.1.
- Chromate [extracellular space] <=> Chromate [periplasm]. Cromate transport via diffusion (extracellular to periplasm), encoded by WP_039740558.1 or WP_039742113.1.
- Guanine [extracellular space] <=> Guanine [periplasm]. Guanine transport via diffusion (extracellular to periplasm), encoded by WP_039740558.1 or WP_039742113.1.
- 4-Hydroxyphenylacetate [extracellular space] <=> 4-Hydroxyphenylacetate [periplasm]. 4-hydroxyphenylacetate transport via diffusion (extracellular to periplasm), no gene assigned.
- Isobutyrate [extracellular space] <=> Isobutyrate [periplasm]. Isobutyrate transport via diffusion (extracellular to periplasm), encoded by WP_039740558.1 or WP_039742113.1.
- L-Cysteate [extracellular space] <=> L-Cysteate [periplasm]. L-cysteate transport via ABC system  (extracellular to periplasm), encoded by WP_039740558.1 or WP_039742113.1.
- Nitrogen [extracellular space] <=> Nitrogen [periplasm]. Nitrogen exchange, diffusion (extra-organism to periplasm), encoded by WP_039740558.1 or WP_039742113.1.
- Oxalate [extracellular space] <=> Oxalate [periplasm]. Oxalate:Formate antiporter (extracellular to periplasm), encoded by WP_039740558.1 or WP_039742113.1.
- 1-Propanol [extracellular space] <=> 1-Propanol [periplasm]. Propanol transport via diffusion (extracellular to periplasm), encoded by WP_039740558.1 or WP_039742113.1.
- Toluene [extracellular space] <=> Toluene [periplasm]. Toluene  outer membrane porin transport, encoded by WP_039740558.1 or WP_039742113.1.

Genes: WP_039740558.1, WP_039742113.1

Subsystem: Transport, Outer Membrane